Glycogen biosynthesis in Candidatus Contendobacter odensis Run_B_J11

Class: Glycan biosynthesis. Proteins placed by automatic annotation (unreviewed entries).

Member: glucose-1-phosphate adenylyltransferase (EC 2.7.7.27). Genes: glgC (BN874_470010, A0A7U7GDP7), glgC (BN874_770012, A0A7U7J639)
  alpha-D-glucose 1-phosphate + ATP + H(+) = ADP-alpha-D-glucose + diphosphate [RHEA:12120]
Member: starch synthase (EC 2.4.1.21). Genes: glgA (BN874_540017, A0A7U7GDY9)
  [(1->4)-alpha-D-glucosyl](n) + ADP-alpha-D-glucose = [(1->4)-alpha-D-glucosyl](n+1) + ADP + H(+) [RHEA:18189]
Other members. Genes: glgB (BN874_770013, A0A7U7GEZ6), glgB (BN874_650007, A0A7U7J469), glgB (BN874_770087, A0A7U7J654)
